Organism: Aquilegia oxysepala
Source: MapMan bin assignment (PLAZA 5.0)

Genes assigned to this bin (4):
Aqoxy2G03456, Aqoxy5G00408, Aqoxy5G00409, Aqoxy5G00410

MapMan bin: Coenzyme metabolism > chlorophyll metabolism > chlorophyll catabolism > chlorophyllase (CLH)
Identifier: 7.13.2.1
Parent bin: Coenzyme metabolism > chlorophyll metabolism > chlorophyll catabolism
